Organism: Zoysia japonica ssp. nagirizaki
Source: MapMan bin assignment (PLAZA 5.0)

Genes assigned to this bin (1):
- Zjn_sc00022.1.g06410.1.sm.mkhc

MapMan bin: Protein translocation > peroxisome > PEX19 insertion system > chaperone component PEX19
Identifier: 23.4.2.1
Parent bin: Protein translocation > peroxisome > PEX19 insertion system
